# Solute transport > carrier-mediated transport > APC superfamily > APC family > amino acid transporter (LAT)

Organism: Cardamine hirsuta
Source: MapMan bin assignment (PLAZA 5.0)

Genes assigned to this bin (5):
CARHR031160, CARHR031170, CARHR088320, CARHR094980, CARHR207650

Identifier: 24.2.3.5.1
Parent bin: Solute transport > carrier-mediated transport > APC superfamily > APC family
